Ligand: cxcl12a
Organism: Danio rerio

Receptors in cell-cell communication lists:
1. ackr3b: listed by CellChatDB, ConnectomeDB2025; CXCL signalling; secreted signaling; KEGG: mmu04060; inferred from the human pair; PMID 16107333, 16940167, 20956518
2. cxcr4a: listed by CellChatDB, ConnectomeDB2025; CXCL signalling; secreted signaling; KEGG: mmu04060; inferred from the human pair; PMID 10233851, 12714578, 22370717, 23469143, 8752280, 8752281, 9551924, 9712844
3. ackr3a: listed by CellChatDB; CXCL signalling; secreted signaling; KEGG: mmu04060
4. cd4-1: listed by ConnectomeDB2025; inferred from the human pair; PMID 10600606
5. cxcr3.1: listed by ConnectomeDB2025; inferred from the human pair; PMID 9660793
6. cxcr4b: listed by CellChatDB; CXCL signalling; secreted signaling; KEGG: mmu04060
7. gpr17: listed by ConnectomeDB2025; inferred from the human pair; PMID 26971834
8. gpr182: listed by ConnectomeDB2025; inferred from the human pair; PMID 33875597
9. itga4: listed by ConnectomeDB2025; inferred from the human pair; PMID 29301984
10. itga5: listed by ConnectomeDB2025; inferred from the human pair; PMID 29301984
11. itgav: listed by ConnectomeDB2025; inferred from the human pair; PMID 29301984
12. itgb1a: listed by ConnectomeDB2025; inferred from the human pair; PMID 29301984
13. itgb3b: listed by ConnectomeDB2025; inferred from the human pair; PMID 29301984